SRR22360834_bin.10 (ParkinsonLab/Chicken_microbiome): genome-scale metabolic model of Candidatus Heritagella intestinalis
File Heritagella_intestinalis_corn_gapFilled_adapted.xml in the GitHub repository ParkinsonLab/Chicken_microbiome.
SRR22360834_bin.10_corn_absorbed_2fibre_gapFilled-adapt

The model has 982 reactions, 953 metabolites and 148 genes. Metabolites by compartment: cytosol 830, extracellular space 117, periplasm 6.

Subsystems (reactions, genes):
- Reactions with no subsystem: 387, 22
- Exchange and demand reactions: 119, 0
- ethanol degradation II: 45, 4
- Dummy subsystem: 35, 3
- streptorubin B biosynthesis: 34, 3
- mycolate biosynthesis: 34, 5
- palmitate biosynthesis II (type II fatty acid synthase): 33, 4
- stearate biosynthesis II (bacteria and plants): 33, 4
- palmitoleate biosynthesis I (from (5Z)-dodec-5-enoate): 33, 4
- fatty acid elongation -- saturated: 32, 3
- (5Z)-dodecenoate biosynthesis I: 32, 3
- 8-amino-7-oxononanoate biosynthesis I: 32, 3
- gondoate biosynthesis (anaerobic): 32, 3
- oleate biosynthesis IV (anaerobic): 32, 3
- (5Z)-dodecenoate biosynthesis II: 32, 3
- tunicamycin biosynthesis: 30, 2
- melibiose degradation: 30, 1
- inosine 5'-phosphate degradation: 28, 4
- guanosine nucleotides degradation III: 26, 3
- adenosine nucleotides degradation II: 26, 3
- methylglyoxal degradation III: 26, 3
- octane oxidation: 25, 1
- hypotaurine degradation: 25, 1
- aromatic biogenic amine degradation (bacteria): 25, 1
- limonene degradation IV (anaerobic): 25, 1
- anteiso-branched-chain fatty acid biosynthesis: 25, 5
- odd iso-branched-chain fatty acid biosynthesis: 25, 5
- even iso-branched-chain fatty acid biosynthesis: 25, 5
- L-tryptophan degradation V (side chain pathway): 22, 4
- cis-vaccenate biosynthesis: 22, 4
- heterolactic fermentation: 21, 5
- pyruvate fermentation to isobutanol (engineered): 21, 4
- L-valine degradation II: 20, 4
- 3-methylbutanol biosynthesis (engineered): 20, 4
- butanol and isobutanol biosynthesis (engineered): 20, 4
- PWY-8279: 19, 3
- stearate biosynthesis IV: 19, 3
- formaldehyde assimilation II (assimilatory RuMP Cycle): 18, 3
- NAD salvage pathway III (to nicotinamide riboside): 17, 2
- ethanol degradation I: 17, 3
- acetylene degradation: 17, 3
- ethanolamine utilization: 17, 3
- pyruvate fermentation to ethanol I: 17, 3
- pyruvate fermentation to ethanol II: 17, 3
- pyruvate fermentation to ethanol III: 17, 3
- (S)-propane-1,2-diol degradation: 17, 3
- palmitate biosynthesis I (type I fatty acid synthase): 17, 6
- glycolysis III (from glucose): 16, 2
- glycolysis I (from glucose 6-phosphate): 16, 2
- glycolysis II (from fructose 6-phosphate): 16, 2
- 1,3-propanediol biosynthesis (engineered): 16, 2
- PWY-8440: 16, 3
- alpha-tomatine degradation: 15, 1
- pyrimidine deoxyribonucleotides de novo biosynthesis III: 15, 1
- pyrimidine deoxyribonucleotides de novo biosynthesis I: 15, 1
- pyrimidine deoxyribonucleotides de novo biosynthesis II: 15, 1
- pyrimidine deoxyribonucleotides dephosphorylation: 15, 1
- UTP and CTP dephosphorylation I: 15, 1
- 8-amino-7-oxononanoate biosynthesis IV: 14, 1
- purine ribonucleosides degradation: 13, 3
- adenine and adenosine salvage III: 13, 4
- guanine and guanosine salvage: 13, 4
- xanthine and xanthosine salvage: 13, 4
- glycogen degradation I: 12, 4
- glycogen degradation II: 12, 4
- adenine and adenosine salvage I: 12, 4
- fatty acid biosynthesis initiation I: 12, 4
- L-histidine biosynthesis: 11, 6
- mandelate degradation I: 11, 1
- adenine and adenosine salvage V: 11, 2
- salinosporamide A biosynthesis: 11, 2
- fluoroacetate and fluorothreonine biosynthesis: 11, 2
- purine deoxyribonucleosides degradation I: 11, 2
- glycogen biosynthesis I (from ADP-D-Glucose): 10, 5
- starch biosynthesis: 10, 5
- m-cresol degradation: 10, 2
- 2,5-xylenol and 3,5-xylenol degradation: 10, 2
- L-isoleucine biosynthesis I (from threonine): 9, 3
- L-proline biosynthesis I: 9, 3
- pyrimidine deoxyribonucleosides degradation: 9, 2
- polyhydroxybutanoate biosynthesis: 9, 1
- ethylmalonyl-CoA pathway: 9, 1
- (R)- and (S)-3-hydroxybutanoate biosynthesis (engineered): 9, 1
- 4-oxopentanoate degradation: 9, 1
- PWY-8425: 9, 1
- PEPTIDOGLYCANSYN-PWY2: 8, 6
- D-galactose degradation I (Leloir pathway): 8, 3
- 1,3-dimethylbenzene degradation to 3-methylbenzoate: 8, 2
- 1,4-dimethylbenzene degradation to 4-methylbenzoate: 8, 2
- 3-chlorotoluene degradation II: 8, 2
- toluene degradation to benzoate: 8, 2
- iso-bile acids biosynthesis I: 8, 2
- bile acids 3-O-epimerization: 8, 2
- di-trans,poly-cis-undecaprenyl phosphate biosynthesis: 8, 1
- tRNA charging: 8, 7
- glycogen biosynthesis III (from alpha-maltose 1-phosphate): 7, 3
- FOLATE-SYN-GS1: 7, 2
- L-isoleucine biosynthesis II: 7, 2
- L-isoleucine biosynthesis III: 7, 2
- L-isoleucine biosynthesis IV: 7, 2
- L-valine biosynthesis: 7, 2
- L-isoleucine biosynthesis V: 6, 1
- UDP-N-acetylmuramoyl-pentapeptide biosynthesis II (lysine-containing): 6, 5
- UDP-N-acetylmuramoyl-pentapeptide biosynthesis I (meso-diaminopimelate containing): 6, 5
- L-cysteine biosynthesis I: 6, 4
- L-cysteine biosynthesis III (from L-homocysteine): 6, 2
- glucosylglycerol biosynthesis: 6, 2
- L-leucine biosynthesis: 6, 2
- lactose degradation III: 6, 1
- LNT-DEGRADATION: 6, 1
- L-arginine degradation VI (arginase 2 pathway): 6, 1
- PWY-8187: 6, 1
- D-phenylglycine degradation: 6, 1
- phosphate acquisition: 5, 1
- L-lysine biosynthesis V: 5, 2
- ethylene glycol biosynthesis (engineered): 5, 3
- dTDP-L-rhamnose biosynthesis: 5, 1
- glucose and glucose-1-phosphate degradation: 5, 1
- sucrose degradation II (sucrose synthase): 5, 1
- sucrose degradation IV (sucrose phosphorylase): 5, 1
- GDP-glucose biosynthesis: 5, 1
- streptomycin biosynthesis: 5, 1
- UDP-alpha-D-glucose biosynthesis I: 5, 1
- CDP-6-deoxy-D-gulose biosynthesis: 5, 1
- diethylphosphate degradation: 5, 1
- NAD phosphorylation and dephosphorylation: 5, 1
- D-arabinose degradation I: 5, 2
- peptidoglycan maturation (meso-diaminopimelate containing): 5, 1
- NAD salvage pathway I (PNC VI cycle): 4, 2
- guanosine ribonucleotides de novo biosynthesis: 4, 2
- L-cysteine biosynthesis VII (from S-sulfo-L-cysteine): 4, 1
- L-methionine degradation II: 4, 1
- dimethyl sulfide biosynthesis from methionine: 4, 1
- UDP-N-acetylmuramoyl-pentapeptide biosynthesis III (meso-diaminopimelate containing): 4, 3
- Bifidobacterium shunt: 4, 2
- BIFIDOSHUNT2: 4, 2
- coenzyme B biosynthesis: 4, 1
- pyruvate fermentation to butanol I: 4, 2
- erythritol biosynthesis I: 4, 2
- pentose phosphate pathway (non-oxidative branch) II: 4, 3
- folate polyglutamylation: 4, 2
- ethylene glycol degradation: 4, 1
- L-lactaldehyde degradation (anaerobic): 4, 1
- FUCDEGRA-NP: 4, 1
- bile acid 7alpha-dehydroxylation: 4, 1
- bile acid 7beta-dehydroxylation: 4, 1
- BAI-PWY: 4, 1
- ISOBILE-BIOSYN: 4, 2
- (aminomethyl)phosphonate degradation: 3, 3
- glyphosate degradation III: 3, 3
- NAD salvage pathway II (PNC IV cycle): 3, 2
- UTP and CTP de novo biosynthesis: 3, 2
- acetate conversion to acetyl-CoA: 3, 0
- cis-genanyl-CoA degradation: 3, 0
- reductive glycine pathway of autotrophic CO2 fixation: 3, 0
- PWY-8328: 3, 0
- L-homocysteine biosynthesis: 3, 3
- S-methyl-5-thio-alpha-D-ribose 1-phosphate degradation II: 3, 3
- S-methyl-5-thio-alpha-D-ribose 1-phosphate degradation III: 3, 3
- GDP-mannose biosynthesis: 3, 2
- beta-(1,4)-mannan degradation: 3, 2
- beta-1,4-D-mannosyl-N-acetyl-D-glucosamine degradation: 3, 2
- L-alanine biosynthesis I: 3, 1
- L-isoleucine degradation I: 3, 1
- L-leucine degradation I: 3, 1
- L-leucine degradation IV (Stickland reaction): 3, 1
- L-valine degradation III (oxidative Stickland reaction): 3, 1
- PWY-8184: 3, 1
- L-leucine degradation V (oxidative Stickland reaction): 3, 1
- L-valine degradation I: 3, 1
- D-arabinose degradation II: 3, 1
- fucose degradation: 3, 2
- cyanide degradation: 3, 2
- phosphopantothenate biosynthesis I: 3, 1
- coenzyme A biosynthesis I (prokaryotic): 3, 1
- L-ascorbate biosynthesis VI (engineered pathway): 3, 1
- glutathione-glutaredoxin redox reactions: 3, 0
- gluconeogenesis I: 2, 2
- L-threonine degradation I: 2, 1
- L-arabinose degradation III: 2, 2
- D-xylose degradation V: 2, 2
- CMP phosphorylation: 2, 2
- peptidoglycan recycling I: 2, 2
- pyruvate fermentation to lactate: 2, 1
- (S)-lactate fermentation to propanoate, acetate and hydrogen: 2, 1
- PWY-8086-GS: 2, 1
- D-mannose degradation I: 2, 1
- PWY3O-1743: 2, 1
- 1,5-anhydrofructose degradation: 2, 1
- L-methionine biosynthesis I: 2, 1
- S-(6-hydroxy-4-methylhexan-4-yl)-L-cysteinylglycine degradation: 2, 1
- putrescine degradation I: 2, 1
- L-lysine degradation I: 2, 1
- putrescine degradation IV: 2, 1
- putrescine degradation V: 2, 1
- L-lysine degradation X: 2, 1
- PRPP biosynthesis: 2, 1
- 2'-deoxy-alpha-D-ribose 1-phosphate degradation: 2, 1
- guanine and guanosine salvage II: 2, 2
- adenine salvage: 2, 2
- 4-hydroxymandelate degradation: 2, 1
- 4-nitrotoluene degradation I: 2, 2
- p-cymene degradation to p-cumate: 2, 2
- (-)-dehydrodiconiferyl alcohol degradation: 2, 2
- aminopropanol phosphate biosynthesis II: 2, 2
- L-threonine biosynthesis: 2, 1
- THRBIOSYN-GS: 2, 1
- ribitol degradation II: 2, 1
- Calvin-Benson-Bassham cycle: 2, 1
- pentose phosphate pathway (non-oxidative branch): 2, 1
- pentose phosphate pathway (partial): 2, 1
- trehalose degradation VI (periplasmic): 2, 1
- tetrahydrofolate biosynthesis II: 2, 1
- tetrahydrofolate biosynthesis: 2, 1
- chorismate biosynthesis from 3-dehydroquinate: 2, 2
- 3-dehydroquinate biosynthesis I: 2, 2
- pyrimidine ribonucleosides degradation: 2, 1
- Entner-Doudoroff shunt: 2, 1
- N-acetylneuraminate and N-acetylmannosamine degradation I: 2, 1
- L-arginine biosynthesis II (acetyl cycle): 2, 2
- L-ornithine biosynthesis I: 2, 2
- L-arginine biosynthesis III (via N-acetyl-L-citrulline): 2, 2
- glycerol degradation III: 2, 1
- 1,2-propanediol biosynthesis from lactate (engineered): 2, 1
- L-lysine biosynthesis I: 2, 2
- L-proline degradation I: 2, 1
- methylerythritol phosphate pathway I: 2, 1
- biotin-carboxyl carrier protein assembly: 2, 0
- 3-hydroxypropanoate cycle: 2, 0
- glyoxylate assimilation: 2, 0
- candicidin biosynthesis: 2, 0
- methylerythritol phosphate pathway II: 2, 1
- L-alanine biosynthesis III: 2, 1
- molybdopterin biosynthesis: 2, 1
- thiazole component of thiamine diphosphate biosynthesis II: 2, 1
- thiazole component of thiamine diphosphate biosynthesis I: 2, 1
- [2Fe-2S] iron-sulfur cluster biosynthesis: 2, 1
- tRNA-uridine 2-thiolation and selenation (bacteria): 2, 1
- bis(guanylyl molybdopterin) cofactor sulfurylation: 2, 1
- cytidylyl molybdenum cofactor sulfurylation: 2, 1
- THIAZOLE-SYN-GS1: 2, 1
- methylgallate degradation: 1, 2
- protocatechuate degradation I (meta-cleavage pathway): 1, 2
- L-carnitine degradation III: 1, 2
- L-malate degradation II: 1, 2
- glycine betaine degradation I: 1, 1
- purine nucleobases degradation II (anaerobic): 1, 1
- glycine betaine degradation III: 1, 1
- L-serine degradation: 1, 1
- trans-4-hydroxy-L-proline degradation II: 1, 1
- D-galacturonate degradation II: 1, 1
- D-galactarate degradation II: 1, 1
- D-glucarate degradation II: 1, 1
- D-glucuronate degradation II: 1, 1
- L-lyxonate degradation: 1, 1
- glyoxylate cycle: 1, 1
- TCA cycle IV (2-oxoglutarate decarboxylase): 1, 1
- partial TCA cycle (obligate autotrophs): 1, 1
- methylaspartate cycle: 1, 1
- TCA cycle V (2-oxoglutarate synthase): 1, 1
- TCA cycle VII (acetate-producers): 1, 1
- TCA cycle VI (Helicobacter): 1, 1
- TCA cycle I (prokaryotic): 1, 1
- glycine biosynthesis III: 1, 1
- L-alanine degradation I: 1, 1
- ansatrienin biosynthesis: 1, 1
- PWY-8072: 1, 1
- L-asparagine biosynthesis I: 1, 1
- L-asparagine biosynthesis II: 1, 1
- L-asparagine degradation I: 1, 1
- PWY-8402: 1, 1
- L-arginine degradation X (arginine monooxygenase pathway): 1, 1
- D-cycloserine biosynthesis: 1, 1
- UMP biosynthesis I: 1, 1
- UMP biosynthesis II: 1, 1
- UMP biosynthesis III: 1, 1
- glycerol degradation V: 1, 1
- glycerol degradation II: 1, 1
- 5-aminoimidazole ribonucleotide biosynthesis I: 1, 1
- 5-aminoimidazole ribonucleotide biosynthesis II: 1, 1
- adenosine ribonucleotides de novo biosynthesis: 1, 1
- L-arginine degradation III (arginine decarboxylase/agmatinase pathway): 1, 1
- putrescine biosynthesis I: 1, 1
- adenine and adenosine salvage II: 1, 2
- L-threonine degradation III (to methylglyoxal): 1, 1
- L-threonine degradation II: 1, 1
- Entner-Doudoroff pathway III (semi-phosphorylative): 1, 1
- D-arabitol degradation: 1, 1
- xylitol degradation: 1, 1
- D-xylose degradation I: 1, 1
- L-glutamate degradation IX (via 4-aminobutanoate): 1, 1
- taurine biosynthesis I: 1, 1
- D-gluconate degradation: 1, 1
- L-idonate degradation: 1, 1
- sorbitol biosynthesis II: 1, 1
- L-lysine degradation V: 1, 1
- CMP-legionaminate biosynthesis I: 1, 1
- UDP-N-acetyl-D-glucosamine biosynthesis I: 1, 1
- chitin derivatives degradation: 1, 1
- purine deoxyribonucleosides salvage: 1, 1
- lactate biosynthesis (archaea): 1, 0
- D-xylose degradation IV: 1, 1
- D-xylose degradation VI: 1, 1
- L-arabinose degradation V: 1, 1
- L-lysine biosynthesis II: 1, 1
- L-lysine biosynthesis VI: 1, 1
- L-lysine biosynthesis III: 1, 1
- PWY-8416: 1, 1
- (R,R)-butanediol degradation: 1, 1
- (R,R)-butanediol biosynthesis: 1, 1
- D-galactonate degradation: 1, 1
- galactitol degradation: 1, 2
- lactose and galactose degradation I: 1, 2
- fructose degradation: 1, 2
- N-acetyl-D-galactosamine degradation: 1, 2
- D-galactosamine and N-acetyl-D-galactosamine degradation: 1, 2
- ethylene biosynthesis II (microbes): 1, 0
- indolmycin biosynthesis: 1, 0
- L-arginine degradation II (AST pathway): 1, 1
- inosine-5'-phosphate biosynthesis I: 1, 1
- IMPSYN-HIGH-HCO3: 1, 1
- PYR-TO-BUT-NADPH: 1, 1
- arsenate detoxification III (mycothiol): 1, 2
- arsenate detoxification II: 1, 2
- roxarsone degradation I: 1, 2
- arsenate detoxification I: 1, 2
- mycobactin biosynthesis: 1, 2
- mupirocin biosynthesis: 1, 2
- bryostatin biosynthesis: 1, 2
- pederin biosynthesis: 1, 2
- PWY-8438: 1, 2
- L-selenocysteine biosynthesis I (bacteria): 1, 1
- acyl-[acyl-carrier protein] thioesterase pathway: 1, 1
- palmitoleate biosynthesis II (plants and bacteria): 1, 1
- bacterial bioluminescence: 1, 1
- mycobacterial sulfolipid biosynthesis: 1, 1
- pyrimidine deoxyribonucleotide phosphorylation: 1, 1
- tetrapyrrole biosynthesis I (from glutamate): 1, 1
- glutaminyl-tRNAgln biosynthesis via transamidation: 1, 1
- L-malate degradation I: 1, 2
- proline to cytochrome bo oxidase electron transfer: 1, 1
- (5R)-carbapenem carboxylate biosynthesis: 1, 1
- mono-trans, poly-cis decaprenyl phosphate biosynthesis: 1, 1
- (1,4)-beta-D-xylan degradation: 1, 1

Biomass reaction Bacterial Gram-positive biomass reaction: 36.5026 H2O + 0.00516549 NAD + 0.00516549 NADP + 41.3099 ATP + 0.00516549 FAD + 0.25153 L-Serine + 0.00516549 CoA + 0.302882 L-Glutamate + 0.31049 L-Alanine + 0.475007 Glycine + 0.0652348 GTP + 0.172125 L-Aspartate + 0.172125 L-Asparagine + 0.00729432 Sulfate + 0.00516549 Riboflavin + 0.224428 L-Arginine + 0.131709 L-Methionine + 0.0434226 UTP + 0.0401911 CTP + 0.0660921 L-Cysteine + 0.00516549 Tetrahydrofolate + 0.21682 L-Threonine + 0.302882 L-Glutamine + 0.403209 L-Leucine + 0.00516549 Putrescine + 0.0950965 L-Histidine + 0.357087 L-Valine + 0.186865 L-Proline + 0.00516549 10-Formyltetrahydrofolate + 0.02779 dGTP + 0.313819 L-Isoleucine + 0.375631 L-Lysine + 0.00189231 Bactoprenyl diphosphate + 0.00516549 Heme + 0.00729432 Zn2+ + 0.00729432 Co2+ + 0.00729432 fe3 + 0.00516549 ACP + 0.00729432 Ca2+ + 0.00729432 Cu2+ + 0.00729432 Fe2+ + 0.00729432 K+ + 0.00516549 GSH + 0.00729432 Cl- + 0.0142772 dATP + 0.0142772 TTP + 0.02779 dCTP + 0.204458 L-Phenylalanine + 0.0632392 L-Tryptophan + 0.128856 L-Tyrosine + 0.00729432 Mg + 0.00729432 Mn2+ + 0.00516549 S-Adenosyl-L-methionine + 0.00516549 TPP + 0.00516549 Spermidine + 0.00516549 5-Methyltetrahydrofolate + 0.00516549 Pyridoxal phosphate + 0.00516549 Calomide + 0.00516549 Siroheme + 0.00868944 Phosphatidylglycerol dioctadecanoyl + 0.00868944 Stearoylcardiolipin (B. subtilis) + 0.00868944 Diisoheptadecanoylphosphatidylglycerol + 0.00868944 Isoheptadecanoylcardiolipin (B. subtilis) + 0.00868944 Dianteisoheptadecanoylphosphatidylglycerol + 0.00868944 Anteisoheptadecanoylcardiolipin (B. subtilis) + 0.00868944 phosphatidylethanolamine dioctadecanoyl + 0.00868944 Dianteisoheptadecanoylphosphatidylethanolamine + 0.00868944 Diisoheptadecanoylphosphatidylethanolamine + 0.00189231 tcam + 0.00189231 Peptidoglycan polymer (n subunits) + 0.00189231 glycerol teichoic acid (n=45), linked, unsubstituted + 0.00189231 glycerol teichoic acid (n=45), linked, D-ala substituted + 0.00189231 glycerol teichoic acid (n=45), linked, glucose substituted + 0.00189231 Stearoyllipoteichoic acid (n=24), linked, unsubstituted + 0.00189231 Isoheptadecanoyllipoteichoic acid (n=24), linked, unsubstituted + 0.00189231 Anteisoheptadecanoyllipoteichoic acid (n=24), linked, unsubstituted + 0.00189231 Stearoyllipoteichoic acid (n=24), linked, glucose substituted + 0.00189231 Isoheptadecanoyllipoteichoic acid (n=24), linked, glucose substituted + 0.00189231 Anteisoheptadecanoyllipoteichoic acid (n=24), linked, glucose substituted + 0.00189231 Stearoyllipoteichoic acid (n=24), linked, N-acetyl-D-glucosamine + 0.00189231 Isoheptadecanoyllipoteichoic acid (n=24), linked, N-acetyl-D-glucosamine + 0.00189231 Anteisoheptadecanoyllipoteichoic acid (n=24), linked, N-acetyl-D-glucosamine + 0.00189231 Stearoyllipoteichoic acid (n=24), linked, D-alanine substituted + 0.00189231 Isoheptadecanoyllipoteichoic acid (n=24), linked, D-alanine substituted + 0.00189231 Anteisoheptadecanoyllipoteichoic acid (n=24), linked, D-alanine substituted => 0.285898 PPi + 41.2497 Phosphate + 41.257 H+ + 41.257 ADP + 0.00516549 apo-ACP + 0.00516549 Dimethylbenzimidazole + 0.00516549 Cobinamide + 0.00756924 Peptidoglycan polymer (n-1 subunits) + Biomass